Nitrate reduction (assimilation) in Phenylobacterium zucineum HLK1

Class: Nitrogen metabolism. Proteins placed by automatic annotation (unreviewed entries).

Other members. Genes: PHZ_c0969 (B4RHC3)
